MapMan bin: Cytoskeleton organisation > microtubular network > microtubule Tubulin heterodimer formation > Augmin gamma-Tubulin Ring Complex recruiting complex > component AUG8
Species: Triticum aestivum
Database: MapMan bin assignment (PLAZA 5.0)
Identifier: 20.1.2.2.8
Parent bin: Cytoskeleton organisation > microtubular network > microtubule Tubulin heterodimer formation > Augmin gamma-Tubulin Ring Complex recruiting complex

Genes assigned to this bin (3):
- LOC123112078 (AUGMIN subunit 8)
- LOC123121611 (AUGMIN subunit 8)
- LOC123103845 (AUGMIN subunit 8)
